CDP-diacylglycerol biosynthesis in Sphingobacterium wenxiniae

Class: Phospholipid metabolism. Proteins placed by automatic annotation (unreviewed entries).

Sub-pathway: CDP-diacylglycerol from sn-glycerol 3-phosphate
Step 3 of 3: phosphatidate cytidylyltransferase (EC 2.7.7.41). Genes: SAMN05660206_104241 (A0A1I6SDW1)
  a 1,2-diacyl-sn-glycero-3-phosphate + CTP + H(+) = a CDP-1,2-diacyl-sn-glycerol + diphosphate [RHEA:16229]
